L-proline biosynthesis in Oryzomonas japonica

Class: Amino-acid biosynthesis. Proteins placed by automatic annotation (unreviewed entries).

Sub-pathway: L-glutamate 5-semialdehyde from L-glutamate
Step 1 of 2: glutamate 5-kinase (EC 2.7.2.11). Genes: proB (F6V25_13700, A0A7J4ZN72)
  L-glutamate + ATP = L-glutamyl 5-phosphate + ADP [RHEA:14877]
Step 2 of 2: glutamate-5-semialdehyde dehydrogenase (EC 1.2.1.41). Genes: proA (F6V25_01175, A0A7J4ZUY2)
  L-glutamate 5-semialdehyde + phosphate + NADP(+) = L-glutamyl 5-phosphate + NADPH + H(+) [RHEA:19541]

Sub-pathway: L-proline from L-glutamate 5-semialdehyde
Step 1 of 1: pyrroline-5-carboxylate reductase (EC 1.5.1.2). Genes: proC (F6V25_06140, A0A7J4ZSK4)
  L-proline + NADP(+) = (S)-1-pyrroline-5-carboxylate + NADPH + 2 H(+) [RHEA:14109]
  L-proline + NAD(+) = (S)-1-pyrroline-5-carboxylate + NADH + 2 H(+) [RHEA:14105]
